Protein lipoylation via endogenous pathway in Kitasatospora cineracea

Class: Protein modification. Proteins placed by automatic annotation (unreviewed entries).

Sub-pathway: protein N(6)-(lipoyl)lysine from octanoyl-[acyl-carrier-protein]
Step 1 of 2: lipoyl(octanoyl) transferase (EC 2.3.1.181). Genes: lipB (EDD38_3488, A0A3N4RVQ1)
  octanoyl-[ACP] + L-lysyl-[protein] = N(6)-octanoyl-L-lysyl-[protein] + holo-[ACP] + H(+) [RHEA:17665]
Step 2 of 2: lipoyl synthase (EC 2.8.1.8). Genes: lipA (EDD38_3487, A0A3N4S901)
  [[Fe-S] cluster scaffold protein carrying a second [4Fe-4S](2+) cluster] + N(6)-octanoyl-L-lysyl-[protein] + 2 oxidized [2Fe-2S]-[ferredoxin] + 2 S-adenosyl-L-methionine + 4 H(+) = [[Fe-S] cluster scaffold protein] + N(6)-[(R)-dihydrolipoyl]-L-lysyl-[protein] + 4 Fe(3+) + 2 hydrogen sulfide + 2 5'-deoxyadenosine + 2 L-methionine + 2 reduced [2Fe-2S]-[ferredoxin] [RHEA:16585]
